Organism: Neptunicella marina. Proteins placed by automatic annotation (unreviewed entries).

Sub-pathway: prephenate from chorismate
Step 1 of 1: chorismate mutase (EC 5.4.99.5); prephenate dehydratase (EC 4.2.1.51). Genes: pheA (H8B19_15125, A0A8J6M6L9)
  chorismate = prephenate [RHEA:13897]
  prephenate + H(+) = 3-phenylpyruvate + CO2 + H2O [RHEA:21648]

Not placed at a step:
Other members. Genes: tyrA (H8B19_15130, A0A8J6M3L9)

Pathway: prephenate biosynthesis (metabolic intermediate biosynthesis) in Neptunicella marina.
